One subsystem of EMBL GEMs Pandoraea pnomenusa DSM 16536, a genome-scale metabolic model of Pandoraea pnomenusa DSM 16536: 191 reactions and 26 genes (part 1 of 2).
The model file names no subsystems; reactions are grouped by the subsystem or pathway that their identifiers have in BiGG, VMH, KEGG or MetaCyc, so a group may be only a fragment of its pathway.

reaction | equation | compartment | EC | gene rule | PMID
Acyl-(acyl carrier protein):phosphate acyltransferase (C12:0) | Dodecanoyl-ACP (n-C12:0ACP) + H+ + Phosphate -> Acyl carrier protein + Dodecanoly-phosphate (n-C12:0) | cytosol | - | plsX [WP_023594410_1] and acpP [WP_023594414_1] | -
Acyl-phosphate:glycerol-3-phosphate acyltransferase (C12:0) | Dodecanoly-phosphate (n-C12:0) + Glycerol 3-phosphate -> 1-dodecanoyl-sn-glycerol 3-phosphate + H+ + Phosphate | cytosol | - | plsY [WP_023594542_1] | -
1-tetradecanoyl-sn-glycerol 3-phosphate O-acyltransferase (n-C12:0) | 1-dodecanoyl-sn-glycerol 3-phosphate + Dodecanoyl-ACP (n-C12:0ACP) -> Acyl carrier protein + 1,2-didodecanoyl-sn-glycerol 3-phosphate | cytosol | 2.3.1.51 | X636_RS20735 [WP_023594221_1] or WP_038618768.1 | -
CDP-diacylglycerol synthetase (n-C12:0) | CTP + H+ + 1,2-didodecanoyl-sn-glycerol 3-phosphate -> CDP-1,2-didodecanoylglycerol + Diphosphate | cytosol | 2.7.7.41 | X636_RS11055 [WP_023596244_1] | -
Phosphatidylglycerol synthase (n-C12:0) | CDP-1,2-didodecanoylglycerol + Glycerol 3-phosphate -> CMP + H+ + Phosphatidylglycerophosphate (didodecanoyl, n-C12:0) | cytosol | 2.7.8.5 | pgsA [WP_023594433_1] | -
Phosphatidylglycerol phosphate phosphatase (n-C14:0) | H2O + Phosphatidylglycerophosphate (didodecanoyl, n-C12:0) -> Phosphatidylglycerol (didodecanoyl, n-C12:0) + Phosphate | cytosol | 3.1.3.27 | X636_RS20935 [WP_023594181_1] | -
Phosphatidylserine syntase (n-C12:0) | CDP-1,2-didodecanoylglycerol + L-Serine -> CMP + H+ + Phosphatidylserine (didodecanoyl, n-C12:0) | cytosol | 2.7.8.8 | pssA [WP_023595474_1] | -
Phosphatidylserine decarboxylase (n-C12:0) | H+ + Phosphatidylserine (didodecanoyl, n-C12:0) -> CO2 + Phosphatidylethanolamine (didodecanoyl, n-C12:0) | cytosol | 4.1.1.65 | asd [WP_023596987_1] or WP_025248997.1 | -
Phosphatidate phosphatase (n-C12:0) | H2O + 1,2-didodecanoyl-sn-glycerol 3-phosphate -> 1,2-Diacyl-sn-glycerol (didodecanoyl, n-C12:0) + Phosphate | cytosol | - | - | -
Diacylglycerol kinase (n-C12:0) | 1,2-Diacyl-sn-glycerol (didodecanoyl, n-C12:0) + ATP -> ADP + H+ + 1,2-didodecanoyl-sn-glycerol 3-phosphate | cytosol | - | X636_RS14570 [WP_023871638_1] | -
Acylphosphatase (C12:0) | Dodecanoly-phosphate (n-C12:0) + H2O -> Dodecanoate (n-C12:0) + 2 H+ + Phosphate | cytosol | - | X636_RS21965 [WP_023593984_1] or X636_RS13240 [WP_023595778_1] | -
2-acyl-glycerophospho-ethanolamine acyltransferase (n-C12:0) | 2-Acyl-sn-glycero-3-phosphoethanolamine (n-C12:0) + ATP + Dodecanoate (n-C12:0) -> AMP + Phosphatidylethanolamine (didodecanoyl, n-C12:0) + Diphosphate | cytosol | - | X636_RS14385 [WP_024788510_1] | -
2-acyl-glycerophospho-glycerol acyltransferase (n-C12:0) | 2-Acyl-sn-glycero-3-phosphoglycerol (n-C12:0) + ATP + Dodecanoate (n-C12:0) -> AMP + Phosphatidylglycerol (didodecanoyl, n-C12:0) + Diphosphate | cytosol | - | X636_RS14385 [WP_024788510_1] | -
Acyl-(acyl carrier protein):phosphate acyltransferase (C14:0) | H+ + Myristoyl-ACP (n-C14:0ACP) + Phosphate -> Acyl carrier protein + Tetradecanoyl-phosphate (n-C14:0) | cytosol | - | plsX [WP_023594410_1] and acpP [WP_023594414_1] | -
Acyl-phosphate:glycerol-3-phosphate acyltransferase (C14:0) | Glycerol 3-phosphate + Tetradecanoyl-phosphate (n-C14:0) -> 1-tetradecanoyl-sn-glycerol 3-phosphate + H+ + Phosphate | cytosol | - | plsY [WP_023594542_1] | -
1-tetradecanoyl-sn-glycerol 3-phosphate O-acyltransferase (n-C14:0) | 1-tetradecanoyl-sn-glycerol 3-phosphate + Myristoyl-ACP (n-C14:0ACP) -> Acyl carrier protein + 1,2-ditetradecanoyl-sn-glycerol 3-phosphate | cytosol | 2.3.1.51 | X636_RS20735 [WP_023594221_1] or WP_038618768.1 | -
CDP-diacylglycerol synthetase (n-C14:0) | CTP + H+ + 1,2-ditetradecanoyl-sn-glycerol 3-phosphate -> CDP-1,2-ditetradecanoylglycerol + Diphosphate | cytosol | 2.7.7.41 | - | -
Phosphatidylglycerol synthase (n-C14:0) | CDP-1,2-ditetradecanoylglycerol + Glycerol 3-phosphate -> CMP + H+ + Phosphatidylglycerophosphate (ditetradecanoyl, n-C14:0) | cytosol | - | pgsA [WP_023594433_1] | -
Phosphatidylglycerol phosphate phosphatase (n-C14:0) | H2O + Phosphatidylglycerophosphate (ditetradecanoyl, n-C14:0) -> Phosphatidylglycerol (ditetradecanoyl, n-C14:0) + Phosphate | cytosol | - | X636_RS20935 [WP_023594181_1] | -
Phosphatidylserine syntase (n-C14:0) | CDP-1,2-ditetradecanoylglycerol + L-Serine -> CMP + H+ + Phosphatidylserine (ditetradecanoyl, n-C14:0) | cytosol | - | - | -
Phosphatidylserine decarboxylase (n-C14:0) | H+ + Phosphatidylserine (ditetradecanoyl, n-C14:0) -> CO2 + Phosphatidylethanolamine (ditetradecanoyl, n-C14:0) | cytosol | - | asd [WP_023596987_1] or WP_025248997.1 | -
Phosphatidate phosphatase (n-C14:0) | H2O + 1,2-ditetradecanoyl-sn-glycerol 3-phosphate -> 1,2-Diacyl-sn-glycerol (ditetradecanoyl, n-C14:0) + Phosphate | cytosol | - | - | -
Diacylglycerol kinase (n-C14:0) | 1,2-Diacyl-sn-glycerol (ditetradecanoyl, n-C14:0) + ATP -> ADP + H+ + 1,2-ditetradecanoyl-sn-glycerol 3-phosphate | cytosol | - | X636_RS14570 [WP_023871638_1] | -
Acylphosphatase (C14:0) | H2O + Tetradecanoyl-phosphate (n-C14:0) -> 2 H+ + Phosphate + Tetradecanoate (n-C14:0) | cytosol | - | X636_RS21965 [WP_023593984_1] or X636_RS13240 [WP_023595778_1] | -
2-acyl-glycerophospho-ethanolamine acyltransferase (n-C14:0) | 2-Acyl-sn-glycero-3-phosphoethanolamine (n-C14:0) + ATP + Tetradecanoate (n-C14:0) -> AMP + Phosphatidylethanolamine (ditetradecanoyl, n-C14:0) + Diphosphate | cytosol | - | X636_RS14385 [WP_024788510_1] | -
2-acyl-glycerophospho-glycerol acyltransferase (n-C14:0) | 2-Acyl-sn-glycero-3-phosphoglycerol (n-C14:0) + ATP + Tetradecanoate (n-C14:0) -> AMP + Phosphatidylglycerol (ditetradecanoyl, n-C14:0) + Diphosphate | cytosol | - | X636_RS14385 [WP_024788510_1] | -
Acyl-(acyl carrier protein):phosphate acyltransferase (C14:1) | H+ + Phosphate + Cis-tetradec-7-enoyl-[acyl-carrier protein] (n-C14:1) -> Acyl carrier protein + Tetradecanoyl-phosphate (n-C14:1) | cytosol | - | plsX [WP_023594410_1] and acpP [WP_023594414_1] | -
Acyl-phosphate:glycerol-3-phosphate acyltransferase (C14:1) | Glycerol 3-phosphate + Tetradecanoyl-phosphate (n-C14:1) -> 1-tetradec-7-enoyl-sn-glycerol 3-phosphate + H+ + Phosphate | cytosol | - | plsY [WP_023594542_1] | -
1-tetradec-7-enoyl-sn-glycerol 3-phosphate O-acyltransferase (n-C14:1) | 1-tetradec-7-enoyl-sn-glycerol 3-phosphate + Cis-tetradec-7-enoyl-[acyl-carrier protein] (n-C14:1) -> Acyl carrier protein + 1,2-ditetradec-7-enoyl-sn-glycerol 3-phosphate | cytosol | 2.3.1.51 | X636_RS20735 [WP_023594221_1] or WP_038618768.1 | -
CDP-diacylglycerol synthetase (n-C14:1) | CTP + H+ + 1,2-ditetradec-7-enoyl-sn-glycerol 3-phosphate -> CDP-1,2-ditetradec-7-enoylglycerol + Diphosphate | cytosol | 2.7.7.41 | - | -
Phosphatidylglycerol synthase (n-C14:1) | CDP-1,2-ditetradec-7-enoylglycerol + Glycerol 3-phosphate -> CMP + H+ + Phosphatidylglycerophosphate (ditetradec-7-enoyl, n-C14:1) | cytosol | - | pgsA [WP_023594433_1] | -
Phosphatidylglycerol phosphate phosphatase (n-C14:1) | H2O + Phosphatidylglycerophosphate (ditetradec-7-enoyl, n-C14:1) -> Phosphatidylglycerol (ditetradec-7-enoyl, n-C14:1) + Phosphate | cytosol | - | X636_RS20935 [WP_023594181_1] | -
Phosphatidylserine syntase (n-C14:1) | CDP-1,2-ditetradec-7-enoylglycerol + L-Serine -> CMP + H+ + Phosphatidylserine (ditetradec-7-enoyl, n-C14:1) | cytosol | - | - | -
Phosphatidylserine decarboxylase (n-C14:1) | H+ + Phosphatidylserine (ditetradec-7-enoyl, n-C14:1) -> CO2 + Phosphatidylethanolamine (ditetradec-7-enoyl, n-C14:1) | cytosol | - | asd [WP_023596987_1] or WP_025248997.1 | -
Phosphatidate phosphatase (n-C14:1) | H2O + 1,2-ditetradec-7-enoyl-sn-glycerol 3-phosphate -> 1,2-Diacyl-sn-glycerol (ditetradec-7-enoyl, n-C14:1) + Phosphate | cytosol | - | - | -
Diacylglycerol kinase (n-C14:1) | 1,2-Diacyl-sn-glycerol (ditetradec-7-enoyl, n-C14:1) + ATP -> ADP + H+ + 1,2-ditetradec-7-enoyl-sn-glycerol 3-phosphate | cytosol | - | X636_RS14570 [WP_023871638_1] | -
Acylphosphatase (C14:1) | H2O + Tetradecanoyl-phosphate (n-C14:1) -> 2 H+ + Phosphate + Tetradecenoate (n-C14:1) | cytosol | - | X636_RS21965 [WP_023593984_1] or X636_RS13240 [WP_023595778_1] | -
2-acyl-glycerophospho-ethanolamine acyltransferase (n-C14:1) | 2-Acyl-sn-glycero-3-phosphoethanolamine (n-C14:1) + ATP + Tetradecenoate (n-C14:1) -> AMP + Phosphatidylethanolamine (ditetradec-7-enoyl, n-C14:1) + Diphosphate | cytosol | - | X636_RS14385 [WP_024788510_1] | -
2-acyl-glycerophospho-glycerol acyltransferase (n-C14:1) | 2-Acyl-sn-glycero-3-phosphoglycerol (n-C14:1) + ATP + Tetradecenoate (n-C14:1) -> AMP + Phosphatidylglycerol (ditetradec-7-enoyl, n-C14:1) + Diphosphate | cytosol | - | X636_RS14385 [WP_024788510_1] | -
Acyl-(acyl carrier protein):phosphate acyltransferase (C16:0) | H+ + Palmitoyl-ACP (n-C16:0ACP) + Phosphate -> Acyl carrier protein + Hexadecanoyl-phosphate (n-C16:0) | cytosol | - | plsX [WP_023594410_1] and acpP [WP_023594414_1] | -
Acyl-phosphate:glycerol-3-phosphate acyltransferase (C16:0) | Glycerol 3-phosphate + Hexadecanoyl-phosphate (n-C16:0) -> 1-hexadecanoyl-sn-glycerol 3-phosphate + H+ + Phosphate | cytosol | - | plsY [WP_023594542_1] | -
1-hexadecanoyl-sn-glycerol 3-phosphate O-acyltransferase (n-C16:0) | 1-hexadecanoyl-sn-glycerol 3-phosphate + Palmitoyl-ACP (n-C16:0ACP) -> Acyl carrier protein + 1,2-dihexadecanoyl-sn-glycerol 3-phosphate | cytosol | 2.3.1.51 | X636_RS20735 [WP_023594221_1] or WP_038618768.1 | -
CDP-diacylglycerol synthetase (n-C16:0) | CTP + H+ + 1,2-dihexadecanoyl-sn-glycerol 3-phosphate -> CDP-1,2-dihexadecanoylglycerol + Diphosphate | cytosol | 2.7.7.41 | X636_RS11055 [WP_023596244_1] | -
CDPPT160 | CDP-1,2-dihexadecanoylglycerol + Myo-Inositol -> CMP + H+ + Phosphatidyl 1D myo inositol | cytosol | - | - | -
Phosphatidylglycerol synthase (n-C16:0) | CDP-1,2-dihexadecanoylglycerol + Glycerol 3-phosphate -> CMP + H+ + Phosphatidylglycerophosphate (dihexadecanoyl, n-C16:0) | cytosol | 2.7.8.5 | pgsA [WP_023594433_1] | -
Phosphatidylglycerol phosphate phosphatase (n-C16:0) | H2O + Phosphatidylglycerophosphate (dihexadecanoyl, n-C16:0) -> Phosphatidylglycerol (dihexadecanoyl, n-C16:0) + Phosphate | cytosol | 3.1.3.27 | X636_RS20935 [WP_023594181_1] | -
Phosphatidylserine syntase (n-C16:0) | CDP-1,2-dihexadecanoylglycerol + L-Serine -> CMP + H+ + Phosphatidylserine (dihexadecanoyl, n-C16:0) | cytosol | 2.7.8.8 | pssA [WP_023595474_1] | -
Phosphatidylserine decarboxylase (n-C16:0) | H+ + Phosphatidylserine (dihexadecanoyl, n-C16:0) -> CO2 + Phosphatidylethanolamine (dihexadecanoyl, n-C16:0) | cytosol | 4.1.1.65 | asd [WP_023596987_1] or WP_025248997.1 | -
Phosphatidate phosphatase (n-C16:0) | H2O + 1,2-dihexadecanoyl-sn-glycerol 3-phosphate -> 1,2-Diacyl-sn-glycerol (dihexadecanoyl, n-C16:0) + Phosphate | cytosol | 3.1.3.4 | WP_038619525.1 | -
Diacylglycerol kinase (n-C16:0) | 1,2-Diacyl-sn-glycerol (dihexadecanoyl, n-C16:0) + ATP -> ADP + H+ + 1,2-dihexadecanoyl-sn-glycerol 3-phosphate | cytosol | 2.7.1.107 | X636_RS14570 [WP_023871638_1] | -
Acylphosphatase (C16:0) | H2O + Hexadecanoyl-phosphate (n-C16:0) -> 2 H+ + Hexadecanoate (n-C16:0) + Phosphate | cytosol | - | X636_RS21965 [WP_023593984_1] or X636_RS13240 [WP_023595778_1] | -
2-acyl-glycerophospho-ethanolamine acyltransferase (n-C16:0) | 2-Acyl-sn-glycero-3-phosphoethanolamine (n-C16:0) + ATP + Hexadecanoate (n-C16:0) -> AMP + Phosphatidylethanolamine (dihexadecanoyl, n-C16:0) + Diphosphate | cytosol | 2.3.1.40 | X636_RS14385 [WP_024788510_1] | -
2-acyl-glycerophospho-glycerol acyltransferase (n-C16:0) | 2-Acyl-sn-glycero-3-phosphoglycerol (n-C16:0) + ATP + Hexadecanoate (n-C16:0) -> AMP + Phosphatidylglycerol (dihexadecanoyl, n-C16:0) + Diphosphate | cytosol | - | X636_RS14385 [WP_024788510_1] | -
Acyl-(acyl carrier protein):phosphate acyltransferase (C16:1) | H+ + Cis-hexadec-9-enoyl-[acyl-carrier protein] (n-C16:1) + Phosphate -> Acyl carrier protein + Hexadecanoyl-phosphate (n-C16:1) | cytosol | - | plsX [WP_023594410_1] and acpP [WP_023594414_1] | -
Acyl-phosphate:glycerol-3-phosphate acyltransferase (C16:1) | Glycerol 3-phosphate + Hexadecanoyl-phosphate (n-C16:1) -> 1-hexadec-9-enoyl-sn-glycerol 3-phosphate + H+ + Phosphate | cytosol | - | plsY [WP_023594542_1] | -
1-hexadec-7-enoyl-sn-glycerol 3-phosphate O-acyltransferase (n-C16:1) | 1-hexadec-9-enoyl-sn-glycerol 3-phosphate + Cis-hexadec-9-enoyl-[acyl-carrier protein] (n-C16:1) -> Acyl carrier protein + 1,2-dihexadec-9-enoyl-sn-glycerol 3-phosphate | cytosol | 2.3.1.51 | X636_RS20735 [WP_023594221_1] or WP_038618768.1 | -
CDP-diacylglycerol synthetase (n-C16:1) | CTP + H+ + 1,2-dihexadec-9-enoyl-sn-glycerol 3-phosphate -> CDP-1,2-dihexadec-9-enoylglycerol + Diphosphate | cytosol | 2.7.7.41 | X636_RS11055 [WP_023596244_1] | -
Phosphatidylglycerol synthase (n-C16:1) | CDP-1,2-dihexadec-9-enoylglycerol + Glycerol 3-phosphate -> CMP + H+ + Phosphatidylglycerophosphate (dihexadec-9-enoyl, n-C16:1) | cytosol | 2.7.8.5 | pgsA [WP_023594433_1] | -
Phosphatidylglycerol phosphate phosphatase (n-C16:1) | H2O + Phosphatidylglycerophosphate (dihexadec-9-enoyl, n-C16:1) -> Phosphatidylglycerol (dihexadec-9-enoyl, n-C16:1) + Phosphate | cytosol | 3.1.3.27 | X636_RS20935 [WP_023594181_1] | -
Phosphatidylserine syntase (n-C16:1) | CDP-1,2-dihexadec-9-enoylglycerol + L-Serine -> CMP + H+ + Phosphatidylserine (dihexadec-9-enoyl, n-C16:1) | cytosol | 2.7.8.8 | pssA [WP_023595474_1] | -
Phosphatidylserine decarboxylase (n-C16:1) | H+ + Phosphatidylserine (dihexadec-9-enoyl, n-C16:1) -> CO2 + Phosphatidylethanolamine (dihexadec-9enoyl, n-C16:1) | cytosol | 4.1.1.65 | asd [WP_023596987_1] or WP_025248997.1 | -
Acylphosphatase (C16:1) | H2O + Hexadecanoyl-phosphate (n-C16:1) -> 2 H+ + Hexadecenoate (n-C16:1) + Phosphate | cytosol | - | X636_RS21965 [WP_023593984_1] or X636_RS13240 [WP_023595778_1] | -
2-acyl-glycerophospho-ethanolamine acyltransferase (n-C16:1) | 2-Acyl-sn-glycero-3-phosphoethanolamine (n-C16:1) + ATP + Hexadecenoate (n-C16:1) -> AMP + Phosphatidylethanolamine (dihexadec-9enoyl, n-C16:1) + Diphosphate | cytosol | - | X636_RS14385 [WP_024788510_1] | -
2-acyl-glycerophospho-glycerol acyltransferase (n-C16:1) | 2-Acyl-sn-glycero-3-phosphoglycerol (n-C16:1) + ATP + Hexadecenoate (n-C16:1) -> AMP + Phosphatidylglycerol (dihexadec-9-enoyl, n-C16:1) + Diphosphate | cytosol | - | X636_RS14385 [WP_024788510_1] | -
Acyl-(acyl carrier protein):phosphate acyltransferase (C18:0) | H+ + Octadecanoyl-ACP (n-C18:0ACP) + Phosphate -> Acyl carrier protein + Octadecanoyl-phosphate (n-C18:0) | cytosol | - | plsX [WP_023594410_1] and acpP [WP_023594414_1] | -
Acyl-phosphate:glycerol-3-phosphate acyltransferase (C18:0) | Glycerol 3-phosphate + Octadecanoyl-phosphate (n-C18:0) -> 1-octadecanoyl-sn-glycerol 3-phosphate + H+ + Phosphate | cytosol | - | plsY [WP_023594542_1] | -
1-octadecanoyl-sn-glycerol 3-phosphate O-acyltransferase (n-C18:0) | 1-octadecanoyl-sn-glycerol 3-phosphate + Octadecanoyl-ACP (n-C18:0ACP) -> Acyl carrier protein + 1,2-dioctadecanoyl-sn-glycerol 3-phosphate | cytosol | 2.3.1.51 | X636_RS20735 [WP_023594221_1] or WP_038618768.1 | -
CDP-diacylglycerol synthetase (n-C18:0) | CTP + H+ + 1,2-dioctadecanoyl-sn-glycerol 3-phosphate -> CDP-1,2-dioctadecanoylglycerol + Diphosphate | cytosol | 2.7.7.41 | X636_RS11055 [WP_023596244_1] | -
Phosphatidylglycerol synthase (n-C18:0) | CDP-1,2-dioctadecanoylglycerol + Glycerol 3-phosphate -> CMP + H+ + Phosphatidylglycerophosphate (dioctadecanoyl, n-C18:0) | cytosol | 2.7.8.5 | pgsA [WP_023594433_1] | -
Phosphatidylglycerol phosphate phosphatase (n-C18:0) | H2O + Phosphatidylglycerophosphate (dioctadecanoyl, n-C18:0) -> Phosphatidylglycerol (dioctadecanoyl, n-C18:0) + Phosphate | cytosol | 3.1.3.27 | X636_RS20935 [WP_023594181_1] | -
Phosphatidylserine syntase (n-C18:0) | CDP-1,2-dioctadecanoylglycerol + L-Serine -> CMP + H+ + Phosphatidylserine (dioctadecanoyl, n-C18:0) | cytosol | 2.7.8.8 | pssA [WP_023595474_1] | -
Phosphatidylserine decarboxylase (n-C18:0) | H+ + Phosphatidylserine (dioctadecanoyl, n-C18:0) -> CO2 + Phosphatidylethanolamine (dioctadecanoyl, n-C18:0) | cytosol | 4.1.1.65 | asd [WP_023596987_1] or WP_025248997.1 | -
Phosphatidate phosphatase (n-C18:0) | H2O + 1,2-dioctadecanoyl-sn-glycerol 3-phosphate -> 1,2-Diacyl-sn-glycerol (dioctadecanoyl, n-C18:0) + Phosphate | cytosol | - | - | -
Diacylglycerol kinase (n-C18:0) | 1,2-Diacyl-sn-glycerol (dioctadecanoyl, n-C18:0) + ATP -> ADP + H+ + 1,2-dioctadecanoyl-sn-glycerol 3-phosphate | cytosol | - | X636_RS14570 [WP_023871638_1] | -
Acylphosphatase (C18:0) | H2O + Octadecanoyl-phosphate (n-C18:0) -> 2 H+ + Octadecanoate (n-C18:0) + Phosphate | cytosol | - | X636_RS21965 [WP_023593984_1] or X636_RS13240 [WP_023595778_1] | -
2-acyl-glycerophospho-ethanolamine acyltransferase (n-C18:0) | 2-Acyl-sn-glycero-3-phosphoethanolamine (n-C18:0) + ATP + Octadecanoate (n-C18:0) -> AMP + Phosphatidylethanolamine (dioctadecanoyl, n-C18:0) + Diphosphate | cytosol | 2.3.1.40 | X636_RS14385 [WP_024788510_1] | -
2-acyl-glycerophospho-glycerol acyltransferase (n-C18:0) | 2-Acyl-sn-glycero-3-phosphoglycerol (n-C18:0) + ATP + Octadecanoate (n-C18:0) -> AMP + Phosphatidylglycerol (dioctadecanoyl, n-C18:0) + Diphosphate | cytosol | - | X636_RS14385 [WP_024788510_1] | -
Acyl-(acyl carrier protein):phosphate acyltransferase (C18:1) | H+ + Cis-octadec-11-enoyl-[acyl-carrier protein] (n-C18:1) + Phosphate -> Acyl carrier protein + Octadecanoyl-phosphate (n-C18:1) | cytosol | - | plsX [WP_023594410_1] and acpP [WP_023594414_1] | -
Acyl-phosphate:glycerol-3-phosphate acyltransferase (C18:1) | Glycerol 3-phosphate + Octadecanoyl-phosphate (n-C18:1) -> 1-octadec-11-enoyl-sn-glycerol 3-phosphate + H+ + Phosphate | cytosol | - | plsY [WP_023594542_1] | -
1-octadec-7-enoyl-sn-glycerol 3-phosphate O-acyltransferase (n-C18:1) | 1-octadec-11-enoyl-sn-glycerol 3-phosphate + Cis-octadec-11-enoyl-[acyl-carrier protein] (n-C18:1) -> Acyl carrier protein + 1,2-dioctadec-11-enoyl-sn-glycerol 3-phosphate | cytosol | 2.3.1.51 | X636_RS20735 [WP_023594221_1] or WP_038618768.1 | -
CDP-diacylglycerol synthetase (n-C18:1) | CTP + H+ + 1,2-dioctadec-11-enoyl-sn-glycerol 3-phosphate -> CDP-1,2-dioctadec-11-enoylglycerol + Diphosphate | cytosol | 2.7.7.41 | X636_RS11055 [WP_023596244_1] | -
Phosphatidylglycerol synthase (n-C18:1) | CDP-1,2-dioctadec-11-enoylglycerol + Glycerol 3-phosphate -> CMP + H+ + Phosphatidylglycerophosphate (dioctadec-11-enoyl, n-C18:1) | cytosol | 2.7.8.5 | pgsA [WP_023594433_1] | -
Phosphatidylglycerol phosphate phosphatase (n-C18:1) | H2O + Phosphatidylglycerophosphate (dioctadec-11-enoyl, n-C18:1) -> Phosphatidylglycerol (dioctadec-11-enoyl, n-C18:1) + Phosphate | cytosol | 3.1.3.27 | X636_RS20935 [WP_023594181_1] | -
Phosphatidylserine syntase (n-C18:1) | CDP-1,2-dioctadec-11-enoylglycerol + L-Serine -> CMP + H+ + Phosphatidylserine (dioctadec-11-enoyl, n-C18:1) | cytosol | 2.7.8.8 | pssA [WP_023595474_1] | -
Phosphatidylserine decarboxylase (n-C18:1) | H+ + Phosphatidylserine (dioctadec-11-enoyl, n-C18:1) -> CO2 + Phosphatidylethanolamine (dioctadec-11-enoyl, n-C18:1) | cytosol | 4.1.1.65 | asd [WP_023596987_1] or WP_025248997.1 | -
Phosphatidate phosphatase (n-C18:1) | H2O + 1,2-dioctadec-11-enoyl-sn-glycerol 3-phosphate -> 1,2-Diacyl-sn-glycerol (dioctadec-11-enoyl, n-C18:1) + Phosphate | cytosol | - | - | -
Diacylglycerol kinase (n-C18:1) | 1,2-Diacyl-sn-glycerol (dioctadec-11-enoyl, n-C18:1) + ATP -> ADP + H+ + 1,2-dioctadec-11-enoyl-sn-glycerol 3-phosphate | cytosol | - | X636_RS14570 [WP_023871638_1] | -
Acylphosphatase (C18:1) | H2O + Octadecanoyl-phosphate (n-C18:1) -> 2 H+ + Octadecenoate (n-C18:1) + Phosphate | cytosol | - | X636_RS21965 [WP_023593984_1] or X636_RS13240 [WP_023595778_1] | -
2-acyl-glycerophospho-ethanolamine acyltransferase (n-C18:1) | 2-Acyl-sn-glycero-3-phosphoethanolamine (n-C18:1) + ATP + Octadecenoate (n-C18:1) -> AMP + Phosphatidylethanolamine (dioctadec-11-enoyl, n-C18:1) + Diphosphate | cytosol | - | X636_RS14385 [WP_024788510_1] | -
2-acyl-glycerophospho-glycerol acyltransferase (n-C18:1) | 2-Acyl-sn-glycero-3-phosphoglycerol (n-C18:1) + ATP + Octadecenoate (n-C18:1) -> AMP + Phosphatidylglycerol (dioctadec-11-enoyl, n-C18:1) + Diphosphate | cytosol | - | X636_RS14385 [WP_024788510_1] | -
Diacylglycerol kinase (n-C16:1) | 1,2-Diacyl-sn-glycerol (dihexadec-9-enoyl, n-C16:1) + ATP -> ADP + H+ + 1,2-dihexadec-9-enoyl-sn-glycerol 3-phosphate | cytosol | - | X636_RS14570 [WP_023871638_1] | -
Glycerophosphodiester phosphodiesterase (Glycerophosphocholine) | Sn-Glycero-3-phosphocholine + H2O -> Choline + Glycerol 3-phosphate + H+ | cytosol | 3.1.4.46 | X636_RS13265 [WP_023595772_1] or WP_038618477.1 or WP_081255965.1 | -
Glycerol-3-phosphate acyltransferase (C16:0) | Glycerol 3-phosphate + Palmitoyl-ACP (n-C16:0ACP) -> 1-hexadecanoyl-sn-glycerol 3-phosphate + Acyl carrier protein | cytosol | 2.3.1.15 | WP_023594894.1 | -
Glycerol-3-phosphate acyltransferase (C16:1) | Glycerol 3-phosphate + Cis-hexadec-9-enoyl-[acyl-carrier protein] (n-C16:1) -> 1-hexadec-9-enoyl-sn-glycerol 3-phosphate + Acyl carrier protein | cytosol | 2.3.1.15 | WP_023594894.1 | -
Glycerol-3-phosphate acyltransferase (C18:0) | Glycerol 3-phosphate + Octadecanoyl-ACP (n-C18:0ACP) -> 1-octadecanoyl-sn-glycerol 3-phosphate + Acyl carrier protein | cytosol | 2.3.1.15 | WP_023594894.1 | -
Glycerol-3-phosphate acyltransferase (C18:1) | Glycerol 3-phosphate + Cis-octadec-11-enoyl-[acyl-carrier protein] (n-C18:1) -> 1-octadec-11-enoyl-sn-glycerol 3-phosphate + Acyl carrier protein | cytosol | 2.3.1.15 | WP_023594894.1 | -
Glycerol-3-phosphate dehydrogenase (NAD) | Glycerol 3-phosphate + Nicotinamide adenine dinucleotide <-> Dihydroxyacetone phosphate + H+ + Nicotinamide adenine dinucleotide - reduced | cytosol | 1.1.1.94 | X636_RS02350 [WP_023597818_1] | -

Subsystem: Glycerophospholipid metabolism